# beta-Alanine metabolism - Candidatus Lokiarchaeum ossiferum
KEGG pathway lob00410
Organism: Candidatus Lokiarchaeum ossiferum (Prokaryotes > Archaea > Promethearchaeota > Lokiarchaeum)
Derived from the reference map by orthology, which does not show that the pathway is active here.
Class: Metabolism > Metabolism of other amino acids

## Reactions
* Propanoyl-CoA <=> Propenoyl-CoA. Electron-transferring flavoprotein + Propanoyl-CoA <=> Reduced electron-transferring flavoprotein + Propenoyl-CoA (R04432, EC 1.3.8.1). Catalysed by butyryl-CoA dehydrogenase: NEF87_002594.
* beta-Alanine => D-4'-Phosphopantothenate. ATP + (R)-4-Phosphopantoate + beta-Alanine <=> AMP + Diphosphate + D-4'-Phosphopantothenate (R09379, EC 6.3.2.36). Catalysed by 4-phosphopantoate---beta-alanine ligase: NEF87_002631.
* L-Aspartate => beta-Alanine. L-Aspartate <=> beta-Alanine + CO2 (R00489, EC 4.1.1.11). Catalysed by tyrosine decarboxylase / aspartate 1-decarboxylase: NEF87_002612.

## Compounds on the reference map, across all species
Acetyl-CoA; L-Aspartate; Malonyl-CoA; beta-Alanine; Propanoyl-CoA; Uracil; L-Histidine; 3-Oxopropanoate; Spermidine; 4-Aminobutanoate; Malonate; Carnosine; 5,6-Dihydrouracil; 4-Aminobutyraldehyde; Spermine; Propynoate; Pantothenate; Propenoyl-CoA; 1,3-Diaminopropane; 3-Hydroxypropanoate; N-Acetyl-beta-alanine; beta-Alanyl-N(pi)-methyl-L-histidine; beta-Alanyl-CoA; 3-Ureidopropionate; D-4'-Phosphopantothenate; Quinolinate; beta-Alanyl-L-arginine; beta-Alanyl-L-lysine; 3-Aminopropanal; 3-Hydroxypropionyl-CoA; beta-Nitropropanoate; 3-Aminopropiononitrile

## Related pathways
* Fatty acid biosynthesis; Pyrimidine metabolism; Alanine, aspartate and glutamate metabolism; Arginine and proline metabolism; Cyanoamino acid metabolism; Propanoate metabolism; Pantothenate and CoA biosynthesis
